Organism: Cenchrus purpureus
Source: MapMan bin assignment (PLAZA 5.0)

Genes assigned to this bin (3):
- GWHGAORA024483
- GWHGAORA024515
- GWHGAORA059883

MapMan bin: Cellular respiration > tricarboxylic acid cycle > succinyl-CoA ligase heterodimer > subunit beta
Identifier: 2.3.5.2
Parent bin: Cellular respiration > tricarboxylic acid cycle > succinyl-CoA ligase heterodimer
